Organism: Amnibacterium kyonggiense. Proteins placed by automatic annotation (unreviewed entries).

Other members. Genes: CLV52_3492 (A0A4R7FIR3)

Pathway: dTDP-L-rhamnose biosynthesis (carbohydrate biosynthesis) in Amnibacterium kyonggiense.
